superpathway of glucose and xylose degradation in Pelvetia canaliculata
Subsystem of phaeogem Pelvetia canaliculata, a genome-scale metabolic model of Pelvetia canaliculata. It holds 6 reactions and 37 genes.

reaction | equation | compartment | EC | gene rule | PMID
2-Phospho-D-glycerate hydro-lyase | 2-phospho-D-glycerate ⇌ phosphoenolpyruvate + H2O | cytosol | - | (P_canaliculata_contig17_8516_1) or (P_canaliculata_contig6778_20213_1) | -
ATP:pyruvate O2-phosphotransferase | H+ + phosphoenolpyruvate + ADP → pyruvate + ATP | cytosol | - | (P_canaliculata_contig2138_10595_1) or (P_canaliculata_contig114363_1843_1) or (P_canaliculata_contig28343_13024_1) or (P_canaliculata_contig11070_1409_1) or (P_canaliculata_contig114363_1843_1 and P_canaliculata_contig12397_3130_1) or (P_canaliculata_contig40315_15857_1) or (P_canaliculata_contig1101_1326_1) | -
D-Fructose 6-phosphate:D-glyceraldehyde-3-phosphate glycolaldehyde transferase | D-erythrose 4-phosphate + D-xylulose 5-phosphate ⇌ β-D-fructofuranose 6-phosphate + D-glyceraldehyde 3-phosphate | cytosol | - | (P_canaliculata_contig7956_21638_1) or (P_canaliculata_contig17003_8544_1) or (P_canaliculata_contig663_20046_1) or (P_canaliculata_contig19344_9718_1) or (P_canaliculata_contig6642_20056_1) | -
D-Glyceraldehyde-3-phosphate:NAD+ oxidoreductase(phosphorylating) | phosphate + NAD+ + D-glyceraldehyde 3-phosphate ⇌ H+ + 3-phospho-D-glyceroyl phosphate + NADH | cytosol | - | (P_canaliculata_contig12905_3768_1) or (P_canaliculata_contig9239_23225_1) or (P_canaliculata_contig19422_9748_1) or (P_canaliculata_contig6962_20430_1 and P_canaliculata_contig19422_9748_1) or (P_canaliculata_contig7422_21010_1) | -
ATP:3-phospho-D-glycerate 1-phosphotransferase | 3-phospho-D-glycerate + ATP ⇌ 3-phospho-D-glyceroyl phosphate + ADP | cytosol | - | (P_canaliculata_contig36552_15078_1 and P_canaliculata_contig58367_18956_1) or (P_canaliculata_contig18777_9453_1) or (P_canaliculata_contig307_13689_1 and P_canaliculata_contig1_1_1) or (P_canaliculata_contig36552_15078_1) or (P_canaliculata_contig58367_18956_1) or (P_canaliculata_contig4383_16564_1 and P_canaliculata_contig18777_9453_1) or (P_canaliculata_contig2727_12636_1) or (P_canaliculata_contig307_13689_1) or (P_canaliculata_contig32_14002_1) or (P_canaliculata_contig136643_4707_1) or (P_canaliculata_contig2727_12635_1 and P_canaliculata_contig2727_12636_1) or (P_canaliculata_contig1_1_1) or (P_canaliculata_contig4383_16564_1) or (P_canaliculata_contig36552_15078_1 and P_canaliculata_contig32_14002_1 and P_canaliculata_contig58367_18956_1) | -
2-Phospho-D-glycerate 2,3-phosphomutase | 2-phospho-D-glycerate ⇌ 3-phospho-D-glycerate | cytosol | - | (P_canaliculata_contig51303_17916_1) or (P_canaliculata_contig7587_21188_1) or (P_canaliculata_contig8630_22472_1) or (P_canaliculata_contig20463_10250_1) or (P_canaliculata_contig14814_6094_1) or (P_canaliculata_contig31072_13787_1) or (P_canaliculata_contig363_15007_1) or (P_canaliculata_contig19867_9956_1) | -